A KEGG organism pathway
Organism: Streptococcus pasteurianus (Prokaryotes > Bacteria > Bacilli > Streptococcus)
Derived from the reference map by orthology, which does not show that the pathway is active here.

Reactions
  Digalactosylceramide => Galactosylceramide. Digalactosylceramide + H2O <=> Galactosylceramide + D-Galactose (R04019, EC 3.2.1.22). Catalysed by alpha-galactosidase: galA.1 (SGPB_0154), galA.2 (SGPB_0178), galA.3 (SGPB_1494).
  alpha-D-Galactosyl-(1->4)-beta-D-galactosyl-(1->4)-beta-D-glucosyl-(1<->1)-ceramide => Lactosylceramide. alpha-D-Galactosyl-(1->4)-beta-D-galactosyl-(1->4)-beta-D-glucosyl-(1<->1)-ceramide + H2O <=> D-Galactose + Lactosylceramide (R03618, EC 3.2.1.22). Catalysed by alpha-galactosidase: galA.1, galA.2, galA.3.

Name of this pathway: Sphingolipid metabolism - Streptococcus pasteurianus
KEGG pathway stb00600
Class: Metabolism > Lipid metabolism
